Cysteine biosynthesis in Stutzerimonas stutzeri A1501

Genome GCF_000013785.1 (Gammaproteobacteria); 7 of 8 orthologous groups present.

- CysN, Sulfate adenylyltransferase large subunit (COG2895; EC 2.7.7.4): PST_RS05370 (WP_011912239.1, 632 aa)
- CysC, Adenylylsulfate kinase (COG0529; EC 2.7.1.25): PST_RS05370 (WP_011912239.1, 632 aa), PST_RS07130 (WP_011912572.1, 200 aa)
- CysH, Phosphoadenylyl sulfate (PAPS) reductase (COG0175; EC 1.8.4.8): PST_RS05365 (WP_011912238.1, 305 aa), PST_RS10270 (WP_011913167.1, 244 aa)
- CysJ, Sulfite reductase alpha subunit (flavoprotein) (COG0369; EC 1.8.1.2): PST_RS05105 (WP_041755394.1, 517 aa)
- CysI, Sulfite reductase beta subunit (hemoprotein) (COG0155; EC 1.8.1.2): PST_RS11270 (WP_011913362.1, 552 aa)
- CysE, Serine acetyltransferase (COG1045; EC 2.3.1.30): PST_RS06895 (WP_011912530.1, 247 aa), PST_RS15175 (WP_041755641.1, 264 aa), PST_RS15265 (WP_011914139.1, 258 aa)
- CysK, Cysteine synthase (COG0031; EC 2.5.1.47): PST_RS12435 (WP_041755550.1, 324 aa), PST_RS13395 (WP_041755916.1, 300 aa)
Not found in this genome: MET3 (COG2046)
